Organism: Massilia timonae CCUG 45783. Proteins placed by automatic annotation (unreviewed entries).

Sub-pathway: N(2)-acetyl-L-ornithine from L-glutamate
Step 1 of 4: amino-acid N-acetyltransferase (EC 2.3.1.1). Genes: argA (HMPREF9710_00146, K9DN89)
  L-glutamate + acetyl-CoA = N-acetyl-L-glutamate + CoA + H(+) [RHEA:24292]
Step 1 of 4: amino-acid N-acetyltransferase (EC 2.3.1.1); glutamate N-acetyltransferase (EC 2.3.1.35). Genes: argJ (HMPREF9710_03325, K9DW11)
  L-glutamate + acetyl-CoA = N-acetyl-L-glutamate + CoA + H(+) [RHEA:24292]
  N(2)-acetyl-L-ornithine + L-glutamate = N-acetyl-L-glutamate + L-ornithine [RHEA:15349]
Step 2 of 4: acetylglutamate kinase (EC 2.7.2.8). Genes: argB (HMPREF9710_00729, K9DLF8)
  N-acetyl-L-glutamate + ATP = N-acetyl-L-glutamyl 5-phosphate + ADP [RHEA:14629]
Step 3 of 4: N-acetyl-gamma-glutamyl-phosphate reductase (EC 1.2.1.38). Genes: argC (HMPREF9710_03101, K9DDD7)
  N-acetyl-L-glutamate 5-semialdehyde + phosphate + NADP(+) = N-acetyl-L-glutamyl 5-phosphate + NADPH + H(+) [RHEA:21588]
Step 4 of 4: acetylornithine transaminase (EC 2.6.1.11). Genes: argD (HMPREF9710_01154, K9DH14)
  N(2)-acetyl-L-ornithine + 2-oxoglutarate = N-acetyl-L-glutamate 5-semialdehyde + L-glutamate [RHEA:18049]

Sub-pathway: carbamoyl phosphate from bicarbonate
Step 1 of 1: carbamoyl-phosphate synthase (glutamine-hydrolyzing) (EC 6.3.5.5). Genes: carA (HMPREF9710_04207, K9D8W4)
  hydrogencarbonate + L-glutamine + 2 ATP + H2O = carbamoyl phosphate + L-glutamate + 2 ADP + phosphate + 2 H(+) [RHEA:18633]
  L-glutamine + H2O = L-glutamate + NH4(+) [RHEA:15889]
Step 1 of 1: carbamoyl-phosphate synthase (glutamine-hydrolyzing) (EC 6.3.5.5); carbamoyl-phosphate synthase (ammonia) (EC 6.3.4.16). Genes: carB (HMPREF9710_04208, K9D7M1)
  hydrogencarbonate + L-glutamine + 2 ATP + H2O = carbamoyl phosphate + L-glutamate + 2 ADP + phosphate + 2 H(+) [RHEA:18633]
  hydrogencarbonate + NH4(+) + 2 ATP = carbamoyl phosphate + 2 ADP + phosphate + 2 H(+) [RHEA:18029]

Sub-pathway: L-arginine from L-ornithine and carbamoyl phosphate
Step 1 of 3: ornithine carbamoyltransferase (EC 2.1.3.3). Genes: HMPREF9710_03996 (K9D839)
  carbamoyl phosphate + L-ornithine = L-citrulline + phosphate + H(+) [RHEA:19513]
Step 2 of 3: argininosuccinate synthase (EC 6.3.4.5). Genes: argG (HMPREF9710_03995, K9D9H0)
  L-citrulline + L-aspartate + ATP = 2-(N(omega)-L-arginino)succinate + AMP + diphosphate + H(+) [RHEA:10932]
Step 3 of 3: argininosuccinate lyase (EC 4.3.2.1). Genes: argH (HMPREF9710_01420, K9DGI3)
  2-(N(omega)-L-arginino)succinate = fumarate + L-arginine [RHEA:24020]

Pathway: L-arginine biosynthesis (amino-acid biosynthesis) in Massilia timonae CCUG 45783.
